Organism: Paramylibacter kogurei. Proteins placed by automatic annotation (unreviewed entries).

Member: L-erythrulose-1-phosphate isomerase (EC 5.3.1.33). Genes: tpiA (BFP76_05200, A0A2G5K4Y2)
  L-erythrulose 1-phosphate = D-erythrulose 4-phosphate [RHEA:49588]

Pathway: erythritol degradation (carbohydrate metabolism) in Paramylibacter kogurei.
